One subsystem of Gut microbiome atlas model msp_0846, a genome-scale metabolic model of unclassified Cloacibacillus (metagenomic species pangenome msp_0846): 5 reactions.
The model file names no subsystems; reactions are grouped by the subsystem or pathway that their identifiers have in BiGG, VMH, KEGG or MetaCyc, so a group may be only a fragment of its pathway.

- H+ + Oxalosuccinate => CO2 + 2-Oxoglutarate in the cytosol. Oxalosuccinate:NADP+ oxidoreductase (decarboxylating) (EC 1.1.1.42), no gene assigned.
- CoA + 2-Oxoglutarate + 2 Oxidizedferredoxin => CO2 + 2 H+ + Succinyl-CoA + 2 Reducedferredoxin in the cytosol. 2-oxoglutarate:ferredoxin oxidoreductase (decarboxylating) (EC 1.2.7.3), no gene assigned.
- NADPH + H+ + Oxalosuccinate => NADP + Isocitrate in the cytosol. Isocitrate:NADP+ oxidoreductase (decarboxylating) (EC 1.1.1.42), no gene assigned.
- NAD + Isocitrate => NADH + CO2 + 2-Oxoglutarate in the cytosol. Isocitrate:NAD+ oxidoreductase (decarboxylating) (EC 1.1.1.41, 1.1.1.286), no gene assigned.
- Succinate + Q <=> Fumarate + QH2 in the cytosol. Succinate:ubiquinone oxidoreductase (EC 1.3.5.1), no gene assigned.

Subsystem: Citrate cycle (TCA cycle)